Organism: Roseovarius atlanticus. Proteins placed by automatic annotation (unreviewed entries).

Sub-pathway: 3-deoxy-D-manno-octulosonate from D-ribulose 5-phosphate
Step 2 of 3: 3-deoxy-8-phosphooctulonate synthase (EC 2.5.1.55). Genes: kdsA (XM53_10570, A0A0T5NUB3)
  D-arabinose 5-phosphate + phosphoenolpyruvate + H2O = 3-deoxy-alpha-D-manno-2-octulosonate-8-phosphate + phosphate [RHEA:14053]

Pathway: 3-deoxy-D-manno-octulosonate biosynthesis (carbohydrate biosynthesis) in Roseovarius atlanticus.
